Cell wall polysaccharide biosynthesis in Corynebacterium gerontici

Class: Cell wall biogenesis. Proteins placed by automatic annotation (unreviewed entries).

Other members. Genes: aftA (CGERO_00615, A0A3G6IXG2)
